L-serine biosynthesis in Actinobacillus succinogenes 130Z

Class: Amino-acid biosynthesis. Proteins placed by automatic annotation (unreviewed entries).

Sub-pathway: L-serine from 3-phospho-D-glycerate
Step 1 of 3: phosphoglycerate dehydrogenase (EC 1.1.1.95); 2-oxoglutarate reductase (EC 1.1.1.399). Genes: Asuc_1869 (A6VQH3)
  (2R)-3-phosphoglycerate + NAD(+) = 3-phosphooxypyruvate + NADH + H(+) [RHEA:12641]
  (R)-2-hydroxyglutarate + NAD(+) = 2-oxoglutarate + NADH + H(+) [RHEA:49612]
Step 2 of 3: phosphoserine transaminase (EC 2.6.1.52). Genes: serC (Asuc_0922, A6VMU3)
  O-phospho-L-serine + 2-oxoglutarate = 3-phosphooxypyruvate + L-glutamate [RHEA:14329]
  4-(phosphooxy)-L-threonine + 2-oxoglutarate = (R)-3-hydroxy-2-oxo-4-phosphooxybutanoate + L-glutamate [RHEA:16573]
Step 3 of 3: phosphoserine phosphatase (EC 3.1.3.3). Genes: Asuc_2112 (A6VR59)
  O-phospho-D-serine + H2O = D-serine + phosphate [RHEA:24873]
  O-phospho-L-serine + H2O = L-serine + phosphate [RHEA:21208]
